vasopressin signaling pathway
Pan paniscus, Rat Genome Database Pathway Ontology annotations

The hormone vasopressin plays central roles in cardiovascular and water homeostasis by signaling via two receptor types, G-protein coupled receptors coupling to particular G alpha subunits of heterotrimeric G proteins.

Identifier: PW:0000491
Parent terms: is a peptide and protein hormone signaling pathway; part of cardiovascular system homeostasis pathway
Child terms with annotated genes: vasopressin signaling pathway via receptor type 1 (5); vasopressin signaling pathway via receptor type 2 (18)
Evidence codes: ISO sequence orthology

Genes annotated directly (17):
- RAB11A (RAB11A, member RAS oncogene family): ISO PMID:17156409
- RAB11FIP2 (RAB11 family interacting protein 2): ISO PMID:17156409
- MYO5B (myosin VB): ISO PMID:17156409; ISO PMID:18431594
- AVP (arginine vasopressin): ISO PMID:12942143; ISO PMID:14624682
- AVPR1A (arginine vasopressin receptor 1A): ISO PMID:12942143; ISO PMID:14624682
- AVPR2 (arginine vasopressin receptor 2): ISO PMID:11882591; ISO PMID:14624682
- GNA11 (G protein subunit alpha 11): ISO PMID:14624682
- GNAS (GNAS complex locus): ISO PMID:14624682; ISO PMID:15579502
- PDE4D (phosphodiesterase 4D): ISO PMID:18431594
- SIPA1 (signal-induced proliferation-associated 1): ISO PMID:18431594
- SNAP23 (synaptosome associated protein 23): ISO PMID:18431594
- ADCY6 (adenylate cyclase 6): ISO PMID:15579502; ISO PMID:18431594
- AVPR1B (arginine vasopressin receptor 1B): ISO PMID:14624682; ISO PMID:19047484
- LOC100986730 (guanine nucleotide-binding protein G(q) subunit alpha): ISO PMID:14624682
- AKAP7 (A-kinase anchoring protein 7): ISO PMID:15037626; ISO PMID:18431594
- VAMP2 (vesicle associated membrane protein 2): ISO PMID:18431594
- AQP2 (aquaporin 2): ISO PMID:15037626; ISO PMID:18431594

Further genes annotated to more specific terms (5):
GNB1, GNG12, ADCY2, PRKACB, FSHR
